# Pentose and glucuronate interconversions - Pseudoprevotella muciniphila
KEGG pathway alq00040
Organism: Pseudoprevotella muciniphila (Prokaryotes > Bacteria > Bacteroidota > Pseudoprevotella)
Derived from the reference map by orthology, which does not show that the pathway is active here.
Class: Metabolism > Carbohydrate metabolism

[Reactions]
UDP-glucose <=> UDP-glucuronate. UDP-glucose + H2O + 2 NAD+ <=> UDP-glucuronate + 2 NADH + 2 H+ (R00286, EC 1.1.1.22). Catalysed by UDPglucose 6-dehydrogenase: C7Y71_004750.
L-Xylulose <=> L-Xylulose 1-phosphate. ATP + L-Xylulose <=> ADP + L-Xylulose 1-phosphate (R01902, EC 2.7.1.5). Catalysed by rhamnulokinase: C7Y71_005595.
D-Ribulose 5-phosphate <=> D-Xylulose 5-phosphate (R01529, EC 5.1.3.1). Catalysed by ribulose-phosphate 3-epimerase: rpe (C7Y71_011080).
D-Arabinose <=> D-Ribulose (R01577, EC 5.3.1.3). Catalysed by L-fucose/D-arabinose isomerase: C7Y71_005605.
